A KEGG organism pathway
Organism: Kluyvera genomosp. 3 (Prokaryotes > Bacteria > Enterobacteria > Kluyvera)
Genes are placed on KEGG's reference pathway by orthology. The organism may not use every step.
Only part of this genome's gene assignments is listed here.

Genes
  flgB (GY169_00700): flagellar basal-body rod protein FlgB [K02387]
  flgB (GY169_14725): flagellar basal-body rod protein FlgB [K02387]
  flgC (GY169_00705): flagellar basal-body rod protein FlgC [K02388]
  flgC (GY169_14720): flagellar basal-body rod protein FlgC [K02388]
  flgD (GY169_00710): flagellar basal-body rod modification protein FlgD [K02389]
  flgD (GY169_14715): flagellar basal-body rod modification protein FlgD [K02389]
  flaE (GY169_00715): flagellar hook protein FlgE [K02390]
  flgE (GY169_14710): flagellar hook protein FlgE [K02390]
  flgG (GY169_00725): flagellar basal-body rod protein FlgG [K02392]
  flgG (GY169_14700): flagellar basal-body rod protein FlgG [K02392]
  flgH (GY169_00730): flagellar L-ring protein FlgH [K02393]
  flgH (GY169_14695): flagellar L-ring protein FlgH [K02393]
  flgJ (GY169_14685): flagellar assembly peptidoglycan hydrolase FlgJ [K02395]
  flgK (GY169_00745): flagellar hook-associated protein 1 [K02396]
  flgK (GY169_14680): flagellar hook-associated protein 1 [K02396]
  flgM (GY169_00690): negative regulator of flagellin synthesis FlgM [K02398]
  flgM (GY169_14735): negative regulator of flagellin synthesis FlgM [K02398]
  flhB (GY169_00595): flagellar biosynthesis protein FlhB [K02401]
  flhB (GY169_09265): flagellar biosynthesis protein FlhB [K02401]
  flhC (GY169_09195): flagellar transcriptional activator FlhC [K02402]
  flhD (GY169_09190): flagellar transcriptional activator FlhD [K02403]
  GY169_08990: FliC/FljB family flagellin [K02406]
  fliD (GY169_00775): flagellar hook-associated protein 2 [K02407]
  fliD (GY169_08985): flagellar hook-associated protein 2 [K02407]
  fliE (GY169_00630): flagellar hook-basal body complex protein FliE [K02408]
  fliE (GY169_08965): flagellar hook-basal body complex protein FliE [K02408]
  fliF (GY169_00635): flagellar M-ring protein FliF [K02409]
  fliF (GY169_08960): flagellar M-ring protein FliF [K02409]
  fliI (GY169_00650): (GenBank) flagellar protein export ATPase FliI [K02412; EC 7.4.2.8]
  fliI (GY169_08945): (GenBank) flagellum-specific ATP synthase FliI [K02412; EC 7.4.2.8]
  fliJ (GY169_08940): flagellar protein FliJ [K02413]
  fliN (GY169_00615): flagellar motor switch protein FliN [K02417]
  fliN (GY169_08920): flagellar motor switch protein FliN [K02417]
  fliO (GY169_08915): flagellar protein FliO/FliZ [K02418]
  fliP (GY169_00610): flagellar biosynthesis protein FliP [K02419]
  fliP (GY169_08910): flagellar biosynthesis protein FliP [K02419]
  fliQ (GY169_00605): flagellar biosynthesis protein FliQ [K02420]
  fliQ (GY169_08905): flagellar biosynthesis protein FliQ [K02420]
  fliR (GY169_00600): flagellar biosynthesis protein FliR [K02421]
  fliR (GY169_08900): flagellar biosynthesis protein FliR [K02421]
  fliS (GY169_00780): flagellar secretion chaperone FliS [K02422]
  fliS (GY169_08980): flagellar secretion chaperone FliS [K02422]
  fliT (GY169_08975): flagellar protein FliT [K02423]
  tcyJ (GY169_09005): L-cystine transport system substrate-binding protein [K02424]
  motA (GY169_00805): chemotaxis protein MotA [K02556]
  motA (GY169_09200): chemotaxis protein MotA [K02556]
  rpoD (GY169_03540): RNA polymerase primary sigma factor [K03086]
  rpoN (GY169_02960): RNA polymerase sigma-54 factor [K03092]
  GY169_09275: flagellar protein FlhE [K03516]

Name of this pathway: Flagellar assembly - Kluyvera genomosp. 3
KEGG pathway kgn02040
Class: Cellular Processes > Cell motility
